3',5'-cyclic AMP degradation in Nestor notabilis

Class: Purine metabolism. Proteins placed by automatic annotation (unreviewed entries).

Sub-pathway: AMP from 3',5'-cyclic AMP
Step 1 of 1: 3',5'-cyclic-AMP phosphodiesterase (EC 3.1.4.53). Genes: N333_11015 (A0A091RRB3), N333_08564 (A0A091S6Y9), N333_08425 (A0A091SZQ8)
  3',5'-cyclic AMP + H2O = AMP + H(+) [RHEA:25277]

Not placed at a step:
Other members. Genes: N333_06051 (A0A091S368)
